IMP biosynthesis via de novo pathway in Sutcliffiella cohnii

Class: Purine metabolism. Proteins placed by automatic annotation (unreviewed entries).

Sub-pathway: IMP from 5-formamido-1-(5-phospho-D-ribosyl)imidazole-4-carboxamide
Step 1 of 1: IMP cyclohydrolase (EC 3.5.4.10); phosphoribosylaminoimidazolecarboxamide formyltransferase (EC 2.1.2.3). Genes: purH (BC6307_00160, A0A223KKA0)
  IMP + H2O = 5-formamido-1-(5-phospho-D-ribosyl)imidazole-4-carboxamide [RHEA:18445]
  (6R)-10-formyltetrahydrofolate + 5-amino-1-(5-phospho-beta-D-ribosyl)imidazole-4-carboxamide = 5-formamido-1-(5-phospho-D-ribosyl)imidazole-4-carboxamide + (6S)-5,6,7,8-tetrahydrofolate [RHEA:22192]

Sub-pathway: N(1)-(5-phospho-D-ribosyl)glycinamide from 5-phospho-alpha-D-ribose 1-diphosphate
Step 1 of 2: amidophosphoribosyltransferase (EC 2.4.2.14). Genes: purF (BC6307_00145, A0A223KJY4)
  5-phospho-beta-D-ribosylamine + L-glutamate + diphosphate = 5-phospho-alpha-D-ribose 1-diphosphate + L-glutamine + H2O [RHEA:14905]
Step 2 of 2: phosphoribosylamine--glycine ligase (EC 6.3.4.13). Genes: purD (BC6307_00165, A0A223KJX7)
  5-phospho-beta-D-ribosylamine + glycine + ATP = N(1)-(5-phospho-beta-D-ribosyl)glycinamide + ADP + phosphate + H(+) [RHEA:17453]

Sub-pathway: N(2)-formyl-N(1)-(5-phospho-D-ribosyl)glycinamide from N(1)-(5-phospho-D-ribosyl)glycinamide (10-formyl THF route)
Step 1 of 1: phosphoribosylglycinamide formyltransferase 1 (EC 2.1.2.2). Genes: purN (BC6307_00155, A0A223KKA5)
  N(1)-(5-phospho-beta-D-ribosyl)glycinamide + (6R)-10-formyltetrahydrofolate = N(2)-formyl-N(1)-(5-phospho-beta-D-ribosyl)glycinamide + (6S)-5,6,7,8-tetrahydrofolate + H(+) [RHEA:15053]

Sub-pathway: 5-amino-1-(5-phospho-D-ribosyl)imidazole from N(2)-formyl-N(1)-(5-phospho-D-ribosyl)glycinamide
Step 1 of 2: phosphoribosylformylglycinamidine synthase (EC 6.3.5.3). Genes: purL (BC6307_00140, A0A223KJX4), purS (BC6307_00130, A0A223KKA2)
  N(2)-formyl-N(1)-(5-phospho-beta-D-ribosyl)glycinamide + L-glutamine + ATP + H2O = 2-formamido-N(1)-(5-O-phospho-beta-D-ribosyl)acetamidine + L-glutamate + ADP + phosphate + H(+) [RHEA:17129]
Step 1 of 2: phosphoribosylformylglycinamidine synthase (EC 6.3.5.3); glutaminase (EC 3.5.1.2). Genes: purQ (BC6307_00135, A0A223KJW8)
  N(2)-formyl-N(1)-(5-phospho-beta-D-ribosyl)glycinamide + L-glutamine + ATP + H2O = 2-formamido-N(1)-(5-O-phospho-beta-D-ribosyl)acetamidine + L-glutamate + ADP + phosphate + H(+) [RHEA:17129]
  L-glutamine + H2O = L-glutamate + NH4(+) [RHEA:15889]
Step 2 of 2: phosphoribosylformylglycinamidine cyclo-ligase (EC 6.3.3.1). Genes: purM (BC6307_00150, A0A223KK12)
  2-formamido-N(1)-(5-O-phospho-beta-D-ribosyl)acetamidine + ATP = 5-amino-1-(5-phospho-beta-D-ribosyl)imidazole + ADP + phosphate + H(+) [RHEA:23032]

Sub-pathway: 5-amino-1-(5-phospho-D-ribosyl)imidazole-4-carboxylate from 5-amino-1-(5-phospho-D-ribosyl)imidazole (N5-CAIR route)
Step 1 of 2: 5-(carboxyamino)imidazole ribonucleotide synthase (EC 6.3.4.18). Genes: purK (BC6307_00115, A0A223KK65)
  5-amino-1-(5-phospho-beta-D-ribosyl)imidazole + hydrogencarbonate + ATP = 5-carboxyamino-1-(5-phospho-D-ribosyl)imidazole + ADP + phosphate + 2 H(+) [RHEA:19317]
Step 2 of 2: 5-(carboxyamino)imidazole ribonucleotide mutase (EC 5.4.99.18). Genes: purE (BC6307_00110, A0A223KJW9)
  5-carboxyamino-1-(5-phospho-D-ribosyl)imidazole + H(+) = 5-amino-1-(5-phospho-D-ribosyl)imidazole-4-carboxylate [RHEA:13193]

Sub-pathway: 5-amino-1-(5-phospho-D-ribosyl)imidazole-4-carboxamide from 5-amino-1-(5-phospho-D-ribosyl)imidazole-4-carboxylate
Step 1 of 2: phosphoribosylaminoimidazolesuccinocarboxamide synthase (EC 6.3.2.6). Genes: purC (BC6307_00125, A0A223KXP8)
  5-amino-1-(5-phospho-D-ribosyl)imidazole-4-carboxylate + L-aspartate + ATP = (2S)-2-[5-amino-1-(5-phospho-beta-D-ribosyl)imidazole-4-carboxamido]succinate + ADP + phosphate + 2 H(+) [RHEA:22628]
Step 2 of 2: adenylosuccinate lyase (EC 4.3.2.2). Genes: BC6307_00120 (A0A223KK97)
  N(6)-(1,2-dicarboxyethyl)-AMP = fumarate + AMP [RHEA:16853]
  (2S)-2-[5-amino-1-(5-phospho-beta-D-ribosyl)imidazole-4-carboxamido]succinate = 5-amino-1-(5-phospho-beta-D-ribosyl)imidazole-4-carboxamide + fumarate [RHEA:23920]
